Pathway: Lysine degradation - Capricornis sumatraensis (Sumatran serow)
KEGG pathway csum00310
Organism: Capricornis sumatraensis (Sumatran serow) (Eukaryotes > Animals > Mammals > Artiodactyla)
Projected from a reference pathway through KEGG orthologs, so not all of it need apply to this organism.
Class: Metabolism > Amino acid metabolism

## Lysine degradation, lysine => saccharopine => acetoacetyl-CoA (module M00032, complete in this genome)
Step 1: L-Lysine => N6-(L-1,3-Dicarboxypropyl)-L-lysine. N6-(L-1,3-Dicarboxypropyl)-L-lysine + NADP+ + H2O <=> L-Lysine + 2-Oxoglutarate + NADPH + H+ (R00716, EC 1.5.1.8). Catalysed by alpha-aminoadipic semialdehyde synthase: AASS (138079866).
Step 2: N6-(L-1,3-Dicarboxypropyl)-L-lysine <=> L-2-Aminoadipate 6-semialdehyde. N6-(L-1,3-Dicarboxypropyl)-L-lysine + NAD+ + H2O <=> L-Glutamate + L-2-Aminoadipate 6-semialdehyde + NADH + H+ (R02313, EC 1.5.1.9). Catalysed by alpha-aminoadipic semialdehyde synthase: AASS.
Step 3: L-2-Aminoadipate 6-semialdehyde => L-2-Aminoadipate. L-2-Aminoadipate 6-semialdehyde + NAD+ + H2O <=> L-2-Aminoadipate + NADH + H+ (R03102, EC 1.2.1.31). Catalysed by aldehyde dehydrogenase family 7 member A1: ALDH7A1 (138085238). Alternatively: L-2-Aminoadipate 6-semialdehyde + NADP+ + H2O <=> L-2-Aminoadipate + NADPH + H+ (R03103, EC 1.2.1.31). Catalysed by aldehyde dehydrogenase family 7 member A1: ALDH7A1.
Step 4: L-2-Aminoadipate <=> 2-Oxoadipate. L-2-Aminoadipate + 2-Oxoglutarate <=> 2-Oxoadipate + L-Glutamate (R01939, EC 2.6.1.39). Catalysed by kynurenine/2-aminoadipate aminotransferase: 138080934.
Step 5: 2-Oxoadipate + Enzyme N6-(lipoyl)lysine => [Dihydrolipoyllysine-residue succinyltransferase] S-glutaryldihydrolipoyllysine. 2-Oxoadipate + Enzyme N6-(lipoyl)lysine <=> [Dihydrolipoyllysine-residue succinyltransferase] S-glutaryldihydrolipoyllysine + CO2 (R01940, EC 1.2.4.-). Catalysed by 2-oxoadipate dehydrogenase E1 component: DHTKD1 (138091233). Alternatively: 2-Oxoadipate + Thiamin diphosphate <=> 4-Carboxy-1-hydroxybutyryl-ThPP + CO2 (R13166, EC 1.2.4.-). Catalysed by 2-oxoadipate dehydrogenase E1 component: DHTKD1. Then: 4-Carboxy-1-hydroxybutyryl-ThPP + Enzyme N6-(lipoyl)lysine <=> [Dihydrolipoyllysine-residue succinyltransferase] S-glutaryldihydrolipoyllysine + Thiamin diphosphate (R13167, EC 1.2.4.-). Catalysed by 2-oxoadipate dehydrogenase E1 component: DHTKD1.
Step 6: [Dihydrolipoyllysine-residue succinyltransferase] S-glutaryldihydrolipoyllysine => Glutaryl-CoA. Glutaryl-CoA + Enzyme N6-(dihydrolipoyl)lysine <=> CoA + [Dihydrolipoyllysine-residue succinyltransferase] S-glutaryldihydrolipoyllysine (R02571, EC 2.3.1.61). Catalysed by 2-oxoglutarate dehydrogenase E2 component (dihydrolipoamide succinyltransferase): DLST (138072736).
Alternative to steps 5-6: 2-Oxoadipate => Glutaryl-CoA. 2-Oxoadipate + CoA + NAD+ <=> Glutaryl-CoA + CO2 + NADH + H+ (R01933, EC 1.2.1.-). Catalysed by dihydrolipoyl dehydrogenase: DLD (138079669); 2-oxoglutarate dehydrogenase E2 component (dihydrolipoamide succinyltransferase): DLST; 2-oxoadipate dehydrogenase E1 component: DHTKD1.
Step 7: New starting compound: Enzyme N6-(dihydrolipoyl)lysine => Enzyme N6-(lipoyl)lysine. Enzyme N6-(dihydrolipoyl)lysine + NAD+ <=> Enzyme N6-(lipoyl)lysine + NADH + H+ (R07618, EC 1.8.1.4). Catalysed by dihydrolipoyl dehydrogenase: DLD.
Step 8: From the product of step 6: Glutaryl-CoA => Crotonoyl-CoA. Glutaryl-CoA + Electron-transferring flavoprotein <=> Crotonoyl-CoA + Reduced electron-transferring flavoprotein + CO2 (R02488, EC 1.3.8.6). Catalysed by glutaryl-CoA dehydrogenase: GCDH (138085543).
Step 9: Crotonoyl-CoA => (S)-3-Hydroxybutanoyl-CoA. (S)-3-Hydroxybutanoyl-CoA <=> Crotonoyl-CoA + H2O (R03026, EC 4.2.1.17). Catalysed by enoyl-CoA hydratase: ECHS1 (138070267); enoyl-CoA hydratase / 3-hydroxyacyl-CoA dehydrogenase / 3,2-trans-enoyl-CoA isomerase: EHHADH (138073526); enoyl-CoA hydratase / long-chain 3-hydroxyacyl-CoA dehydrogenase: HADHA (138072912).
Step 10: (S)-3-Hydroxybutanoyl-CoA <=> Acetoacetyl-CoA. (S)-3-Hydroxybutanoyl-CoA + NAD+ <=> Acetoacetyl-CoA + NADH + H+ (R01975, EC 1.1.1.35). Catalysed by 3-hydroxyacyl-CoA dehydrogenase: HADH (138082017); enoyl-CoA hydratase / 3-hydroxyacyl-CoA dehydrogenase / 3,2-trans-enoyl-CoA isomerase: EHHADH.

## Further reactions
Acetoacetyl-CoA => Acetyl-CoA. 2 Acetyl-CoA <=> CoA + Acetoacetyl-CoA (R00238, EC 2.3.1.9). Catalysed by acetyl-CoA C-acetyltransferase: ACAT2 (138089490), ACAT1 (138092529).
L-Pipecolate => (S)-2,3,4,5-Tetrahydropyridine-2-carboxylate. L-Pipecolate + Oxygen <=> (S)-2,3,4,5-Tetrahydropyridine-2-carboxylate + Hydrogen peroxide (R02204, EC 1.5.3.7). Catalysed by sarcosine oxidase / L-pipecolate oxidase: PIPOX (138083879).
Protein lysine => Procollagen 5-hydroxy-L-lysine. Protein lysine + 2-Oxoglutarate + Oxygen <=> Procollagen 5-hydroxy-L-lysine + Succinate + CO2 (R03376, EC 1.14.11.4). Catalysed by procollagen-lysine,2-oxoglutarate 5-dioxygenase 1: PLOD1 (138090153); procollagen-lysine,2-oxoglutarate 5-dioxygenase 2: PLOD2 (138092776); lysyl hydroxylase/galactosyltransferase/glucosyltransferase: PLOD3 (138075312).
Procollagen 5-hydroxy-L-lysine => 5-(D-Galactosyloxy)-L-lysine-procollagen. UDP-alpha-D-galactose + Procollagen 5-hydroxy-L-lysine <=> UDP + 5-(D-Galactosyloxy)-L-lysine-procollagen (R03380, EC 2.4.1.50). Catalysed by collagen beta-1,O-galactosyltransferase: COLGALT1 (138085397), COLGALT2 (138090617); lysyl hydroxylase/galactosyltransferase/glucosyltransferase: PLOD3.
L-Hydroxylysine => 5-Phosphooxy-L-lysine. GTP + L-Hydroxylysine <=> GDP + 5-Phosphooxy-L-lysine (R03378, EC 2.7.1.81). Catalysed by hydroxylysine kinase: HYKK (138095173).
5-Phosphooxy-L-lysine => L-2-Aminoadipate 6-semialdehyde. 5-Phosphooxy-L-lysine + H2O <=> L-2-Aminoadipate 6-semialdehyde + Ammonia + Orthophosphate (R10270, EC 4.2.3.134). Catalysed by 5-phosphonooxy-L-lysine phospho-lyase: PHYKPL (138085143).
Protein lysine => Protein N6-methyl-L-lysine. Protein lysine + S-Adenosyl-L-methionine <=> Protein N6-methyl-L-lysine + S-Adenosyl-L-homocysteine (R03875, EC 2.1.1.354, 2.1.1.355, 2.1.1.356, 2.1.1.357, 2.1.1.359, 2.1.1.360, 2.1.1.361, 2.1.1.364, 2.1.1.367, 2.1.1.370, 2.1.1.371, 2.1.1.60). Catalysed by [histone H3]-lysine9 N-methyltransferase (ecotropic virus integration site 1 protein): MECOM (138083372); [histone H3]-lysine4 N-trimethyltransferase ASH1L: ASH1L (138072745); [histone H3]-lysine4 N-trimethyltransferase MLL1: KMT2A (138092640); [histone H3]-lysine4 N-trimethyltransferase MLL3: KMT2C (138080387); [histone H3]-lysine4 N-trimethyltransferase MLL5: KMT2E (138079821); [histone H3]-lysine9 N-trimethyltransferase SUV39H: SUV39H1 (138070949), SUV39H2 (138091572); [histone H3]-lysine9 N-trimethyltransferase EHMT: EHMT2 (138069273), EHMT1 (138092024); [histone H3]-lysine4 N-trimethyltransferase SETD1: SETD1A (138076129), SETD1B (138093490); [histone H3]-lysine36 N-trimethyltransferase: SETD2 (138087078); [histone H3]-lysine36 N-dimethyltransferase NSD2: NSD2 (138081902); [histone H3]-lysine4 N-dimethyltransferase / [histone H3]-lysine27 N-dimethyltransferase: NSD3 (138078248); [histone H3]-lysine4/36 N-trimethyltransferase SMYD: SMYD1 (138085289), SMYD2 (138090441), SMYD3 (138090510); [histone H3]-lysine79 N-trimethyltransferase: DOT1L (138085311); [histone H4]-lysine20 N-methyltransferase SETD8: KMT5A (138093673); [histone H3]-lysine27 N-trimethyltransferase EZH2: EZH2 (138080469); [histone H3]-lysine4 N-methyltransferase: SETD7 (138093466); [histone H3]-lysine9 N-trimethyltransferase PRDM2: PRDM2 (138090885); [histone H3]-lysine4 N-trimethyltransferase MLL4: KMT2B (138096646); [histone H3]-lysine36 N-dimethyltransferase NSD1: NSD1 (138085287); [histone H3]-lysine27 N-trimethyltransferase EZH1: EZH1 (138084512); [histone H3]-lysine9 N-trimethyltransferase SETDB2: SETDB2 (138089222); calmodulin-lysine N-methyltransferase: CAMKMT (138089436); [histone H4]-lysine20 N-methyltransferase PRDM6: PRDM6 (138086575); [histone H3]-lysine9 N-methyltransferase: PRDM16 (138090245).
Protein N6-methyl-L-lysine => Protein N6,N6-dimethyl-L-lysine. S-Adenosyl-L-methionine + Protein N6-methyl-L-lysine <=> S-Adenosyl-L-homocysteine + Protein N6,N6-dimethyl-L-lysine (R04866, EC 2.1.1.354, 2.1.1.355, 2.1.1.356, 2.1.1.357, 2.1.1.359, 2.1.1.360, 2.1.1.362, 2.1.1.370, 2.1.1.371, 2.1.1.60). Catalysed by [histone H3]-lysine4 N-trimethyltransferase ASH1L: ASH1L; [histone H3]-lysine4 N-trimethyltransferase MLL1: KMT2A; [histone H3]-lysine4 N-trimethyltransferase MLL3: KMT2C; [histone H3]-lysine4 N-trimethyltransferase MLL5: KMT2E; [histone H3]-lysine9 N-trimethyltransferase SUV39H: SUV39H1, SUV39H2; [histone H3]-lysine9 N-trimethyltransferase EHMT: EHMT2, EHMT1; [histone H3]-lysine4 N-trimethyltransferase SETD1: SETD1A, SETD1B; [histone H3]-lysine36 N-trimethyltransferase: SETD2; [histone H3]-lysine36 N-dimethyltransferase NSD2: NSD2; [histone H3]-lysine4 N-dimethyltransferase / [histone H3]-lysine27 N-dimethyltransferase: NSD3; [histone H3]-lysine4/36 N-trimethyltransferase SMYD: SMYD1, SMYD2, SMYD3; [histone H3]-lysine79 N-trimethyltransferase: DOT1L; [histone H4]-N-methyl-L-lysine20 N-methyltransferase: KMT5B (138084749), KMT5C (138096476); [histone H3]-lysine27 N-trimethyltransferase EZH2: EZH2; [histone H3]-lysine9 N-trimethyltransferase PRDM2: PRDM2; [histone H3]-lysine4 N-trimethyltransferase MLL4: KMT2B; [histone H3]-lysine36 N-dimethyltransferase NSD1: NSD1; [histone H3]-lysine27 N-trimethyltransferase EZH1: EZH1; [histone H3]-lysine9 N-trimethyltransferase SETDB2: SETDB2; calmodulin-lysine N-methyltransferase: CAMKMT.
Protein N6,N6-dimethyl-L-lysine => Protein N6,N6,N6-trimethyl-L-lysine. S-Adenosyl-L-methionine + Protein N6,N6-dimethyl-L-lysine <=> S-Adenosyl-L-homocysteine + Protein N6,N6,N6-trimethyl-L-lysine (R04867, EC 2.1.1.354, 2.1.1.355, 2.1.1.356, 2.1.1.359, 2.1.1.360, 2.1.1.366, 2.1.1.60). Catalysed by [histone H3]-lysine4 N-trimethyltransferase ASH1L: ASH1L; [histone H3]-lysine4 N-trimethyltransferase MLL1: KMT2A; [histone H3]-lysine4 N-trimethyltransferase MLL3: KMT2C; [histone H3]-lysine4 N-trimethyltransferase MLL5: KMT2E; [histone H3]-lysine9 N-trimethyltransferase SUV39H: SUV39H1, SUV39H2; [histone H3]-lysine9 N-trimethyltransferase EHMT: EHMT2, EHMT1; [histone H3]-N6,N6-dimethyl-lysine9 N-methyltransferase: SETDB1 (138074234); [histone H3]-lysine4 N-trimethyltransferase SETD1: SETD1A, SETD1B; [histone H3]-lysine36 N-trimethyltransferase: SETD2; [histone H3]-lysine36 N-dimethyltransferase NSD2: NSD2; [histone H3]-lysine4 N-dimethyltransferase / [histone H3]-lysine27 N-dimethyltransferase: NSD3; [histone H3]-lysine4/36 N-trimethyltransferase SMYD: SMYD1, SMYD2, SMYD3; [histone H3]-lysine79 N-trimethyltransferase: DOT1L; [histone H3]-lysine27 N-trimethyltransferase EZH2: EZH2; [histone H3]-lysine9 N-trimethyltransferase PRDM2: PRDM2; [histone H3]-lysine4 N-trimethyltransferase MLL4: KMT2B; [histone H3]-lysine36 N-dimethyltransferase NSD1: NSD1; [histone H3]-lysine27 N-trimethyltransferase EZH1: EZH1; [histone H3]-lysine9 N-trimethyltransferase SETDB2: SETDB2; calmodulin-lysine N-methyltransferase: CAMKMT.
N6,N6,N6-Trimethyl-L-lysine => (3S)-3-Hydroxy-N6,N6,N6-trimethyl-L-lysine. N6,N6,N6-Trimethyl-L-lysine + 2-Oxoglutarate + Oxygen <=> (3S)-3-Hydroxy-N6,N6,N6-trimethyl-L-lysine + Succinate + CO2 (R03451, EC 1.14.11.8). Catalysed by trimethyllysine dioxygenase: TMLHE (138071139).
4-Trimethylammoniobutanal => 4-Trimethylammoniobutanoate. 4-Trimethylammoniobutanal + NAD+ + H2O <=> 4-Trimethylammoniobutanoate + NADH + H+ (R03283, EC 1.2.1.3, 1.2.1.47). Catalysed by aldehyde dehydrogenase (NAD+): ALDH1B1 (138081370), ALDH3A2 (138084742), ALDH2 (138094098); aldehyde dehydrogenase family 9 member A1: ALDH9A1 (138072933); aldehyde dehydrogenase family 7 member A1: ALDH7A1.
4-Trimethylammoniobutanoate => Carnitine. 4-Trimethylammoniobutanoate + 2-Oxoglutarate + Oxygen <=> Carnitine + Succinate + CO2 (R02397, EC 1.14.11.1). Catalysed by gamma-butyrobetaine dioxygenase: BBOX1 (138092788).

## Modules complete in this genome
Lysine degradation, lysine => saccharopine => acetoacetyl-CoA (M00032)
